Coenzyme A biosynthesis in Corynebacterium jeikeium K411

Class: Cofactor biosynthesis. Proteins placed by automatic annotation (unreviewed entries).

Sub-pathway: CoA from (R)-pantothenate
Step 3 of 5: phosphopantothenoylcysteine decarboxylase (EC 4.1.1.36); phosphopantothenate--cysteine ligase (CTP) (EC 6.3.2.5). Genes: dfp (jk1017, Q4JVH6)
  N-[(R)-4-phosphopantothenoyl]-L-cysteine + H(+) = (R)-4'-phosphopantetheine + CO2 [RHEA:16793]
  (R)-4'-phosphopantothenate + L-cysteine + CTP = N-[(R)-4-phosphopantothenoyl]-L-cysteine + CMP + diphosphate + H(+) [RHEA:19397]
Step 4 of 5: pantetheine-phosphate adenylyltransferase (EC 2.7.7.3). Genes: coaD (jk1209, Q4JUY4)
  (R)-4'-phosphopantetheine + ATP + H(+) = 3'-dephospho-CoA + diphosphate [RHEA:19801]
